# Protein biosynthesis > mRNA quality control > Exon Junction complex (EJC) > core components

Organism: Quercus lobata
Source: MapMan bin assignment (PLAZA 5.0)

Protein biosynthesis > mRNA quality control > Exon Junction complex (EJC) > core components > helicase component eIF4A3 (1):
EIF4A-III

Protein biosynthesis > mRNA quality control > Exon Junction complex (EJC) > core components > component Magoh (2):
- QL04p029953
- QL07p006029

Protein biosynthesis > mRNA quality control > Exon Junction complex (EJC) > core components > component Y14 (3):
- Y14 (RNA-binding (RRM/RBD/RNP motifs) family protein)
- QL03p016928
- LOC115953930 (RNA-binding protein Y14B-like)

Protein biosynthesis > mRNA quality control > Exon Junction complex (EJC) > core components > component CASC3 (2):
- LOC115989545 (CASC3/Barentsz eIF4AIII binding protein)
- QL02p085909

Identifier: 17.3.1.1
Parent bin: Protein biosynthesis > mRNA quality control > Exon Junction complex (EJC)
Child terms with annotated genes: Protein biosynthesis > mRNA quality control > Exon Junction complex (EJC) > core components > helicase component eIF4A3 (1); Protein biosynthesis > mRNA quality control > Exon Junction complex (EJC) > core components > component Magoh (2); Protein biosynthesis > mRNA quality control > Exon Junction complex (EJC) > core components > component Y14 (3); Protein biosynthesis > mRNA quality control > Exon Junction complex (EJC) > core components > component CASC3 (2)
